Organism: Lates calcarifer. Proteins placed by automatic annotation (unreviewed entries).

Sub-pathway: (R)-mevalonate from acetyl-CoA
Step 2 of 3: hydroxymethylglutaryl-CoA synthase (EC 2.3.3.10). Genes: HMGCS1 (A0A4W6F7T7)
  acetoacetyl-CoA + acetyl-CoA + H2O = (3S)-3-hydroxy-3-methylglutaryl-CoA + CoA + H(+) [RHEA:10188]
Step 3 of 3: hydroxymethylglutaryl-CoA reductase (NADPH) (EC 1.1.1.34). Genes: HMGCR (A0A4W6C3D8)
  (R)-mevalonate + 2 NADP(+) + CoA = (3S)-3-hydroxy-3-methylglutaryl-CoA + 2 NADPH + 2 H(+) [RHEA:15989]

Pathway: (R)-mevalonate biosynthesis (metabolic intermediate biosynthesis) in Lates calcarifer.
